Pathway: Citrate cycle (TCA cycle) - Alloyangia pacifica
KEGG pathway ypac00020
Organism: Alloyangia pacifica (Prokaryotes > Bacteria > Alphaproteobacteria > Alloyangia)
The steps and any description are KEGG's general ones. This genome's genes are matched to them by orthology.
Only part of this genome's gene assignments is listed here.
Class: Metabolism > Carbohydrate metabolism

Citrate cycle (TCA cycle, Krebs cycle) (module M00009, complete in this genome)
1. Acetyl-CoA + Oxaloacetate <=> Citrate. Citrate + CoA <=> Acetyl-CoA + H2O + Oxaloacetate (R00351, EC 2.3.3.1). Catalysed by citrate synthase: gltA (CEW88_07705), CEW88_07710.
2. Citrate <=> Isocitrate. Citrate <=> cis-Aconitate + H2O (R01325, EC 4.2.1.3). Catalysed by aconitate hydratase: acnA (CEW88_07905); aconitate hydratase 2 / 2-methylisocitrate dehydratase: CEW88_16675. Then: Isocitrate <=> cis-Aconitate + H2O (R01900, EC 4.2.1.3). Catalysed by aconitate hydratase: acnA; aconitate hydratase 2 / 2-methylisocitrate dehydratase: CEW88_16675. Alternatively: Citrate <=> Isocitrate (R01324, EC 4.2.1.3). Catalysed by aconitate hydratase: acnA; aconitate hydratase 2 / 2-methylisocitrate dehydratase: CEW88_16675.
3. Isocitrate => 2-Oxoglutarate. Isocitrate + NADP+ <=> Oxalosuccinate + NADPH + H+ (R01899, EC 1.1.1.42). Catalysed by isocitrate dehydrogenase: CEW88_07190, CEW88_20895. Then: Oxalosuccinate <=> 2-Oxoglutarate + CO2 (R00268, EC 1.1.1.42). Catalysed by isocitrate dehydrogenase: CEW88_07190, CEW88_20895. Alternatively: Isocitrate + NADP+ <=> 2-Oxoglutarate + CO2 + NADPH + H+ (R00267, EC 1.1.1.42). Catalysed by isocitrate dehydrogenase: CEW88_07190, CEW88_20895.
4. 2-Oxoglutarate + Enzyme N6-(lipoyl)lysine => [Dihydrolipoyllysine-residue succinyltransferase] S-succinyldihydrolipoyllysine. 2-Oxoglutarate + Thiamin diphosphate <=> 3-Carboxy-1-hydroxypropyl-ThPP + CO2 (R00621, EC 1.2.4.2). Catalysed by 2-oxoglutarate dehydrogenase E1 component: CEW88_11210. Then: 3-Carboxy-1-hydroxypropyl-ThPP + Enzyme N6-(lipoyl)lysine <=> [Dihydrolipoyllysine-residue succinyltransferase] S-succinyldihydrolipoyllysine + Thiamin diphosphate (R03316, EC 1.2.4.2). Catalysed by 2-oxoglutarate dehydrogenase E1 component: CEW88_11210. Alternatively: 2-Oxoglutarate + Enzyme N6-(lipoyl)lysine <=> [Dihydrolipoyllysine-residue succinyltransferase] S-succinyldihydrolipoyllysine + CO2 (R01700, EC 1.2.4.2). Catalysed by 2-oxoglutarate dehydrogenase E1 component: CEW88_11210.
5. [Dihydrolipoyllysine-residue succinyltransferase] S-succinyldihydrolipoyllysine <=> Succinyl-CoA + Enzyme N6-(dihydrolipoyl)lysine. Succinyl-CoA + Enzyme N6-(dihydrolipoyl)lysine <=> CoA + [Dihydrolipoyllysine-residue succinyltransferase] S-succinyldihydrolipoyllysine (R02570, EC 2.3.1.61). Catalysed by 2-oxoglutarate dehydrogenase E2 component (dihydrolipoamide succinyltransferase): CEW88_11215.
6. Enzyme N6-(dihydrolipoyl)lysine <=> Enzyme N6-(lipoyl)lysine. Enzyme N6-(dihydrolipoyl)lysine + NAD+ <=> Enzyme N6-(lipoyl)lysine + NADH + H+ (R07618, EC 1.8.1.4). Catalysed by dihydrolipoyl dehydrogenase: lpdA (CEW88_09385), lpdA (CEW88_11230).
7. Succinyl-CoA <=> Succinate. ATP + Succinate + CoA <=> ADP + Orthophosphate + Succinyl-CoA (R00405, EC 6.2.1.5). Catalysed by succinyl-CoA synthetase alpha subunit: CEW88_11205; succinyl-CoA synthetase beta subunit: CEW88_11200. Alternatively: Succinyl-CoA + Acetate <=> Acetyl-CoA + Succinate (R10343, EC 2.8.3.18). Catalysed by succinyl-CoA:acetate CoA-transferase: CEW88_11550.
8. Succinate <=> Fumarate. Quinone + Succinate <=> Hydroquinone + Fumarate (R02164, EC 1.3.5.1). Catalysed by succinate dehydrogenase flavoprotein subunit: CEW88_11135; succinate dehydrogenase iron-sulfur subunit: CEW88_11125; succinate dehydrogenase cytochrome b subunit: sdhC (CEW88_11145); succinate dehydrogenase membrane anchor subunit: sdhD (CEW88_11140).
9. Fumarate <=> (S)-Malate. (S)-Malate <=> Fumarate + H2O (R01082, EC 4.2.1.2). Catalysed by fumarate hydratase, class II: fumC (CEW88_07860).
10. (S)-Malate <=> Oxaloacetate. (S)-Malate + NAD+ <=> Oxaloacetate + NADH + H+ (R00342, EC 1.1.1.37). Catalysed by malate dehydrogenase: mdh (CEW88_11195).

Pyruvate oxidation, pyruvate => acetyl-CoA (module M00307, complete in this genome)
1. Pyruvate + Thiamin diphosphate => 2-(alpha-Hydroxyethyl)thiamine diphosphate. Pyruvate + Thiamin diphosphate <=> 2-(alpha-Hydroxyethyl)thiamine diphosphate + CO2 (R00014, EC 1.2.4.1). Catalysed by pyruvate dehydrogenase E1 component subunit alpha: pdhA (CEW88_06505); pyruvate dehydrogenase E1 component subunit beta: CEW88_06500; pyruvate dehydrogenase E1 component: CEW88_21455.
2. 2-(alpha-Hydroxyethyl)thiamine diphosphate + Enzyme N6-(lipoyl)lysine <=> [Dihydrolipoyllysine-residue acetyltransferase] S-acetyldihydrolipoyllysine + Thiamin diphosphate (R03270, EC 1.2.4.1). Catalysed by pyruvate dehydrogenase E1 component subunit alpha: pdhA; pyruvate dehydrogenase E1 component subunit beta: CEW88_06500; pyruvate dehydrogenase E1 component: CEW88_21455.
3. [Dihydrolipoyllysine-residue acetyltransferase] S-acetyldihydrolipoyllysine <=> Acetyl-CoA + Enzyme N6-(dihydrolipoyl)lysine. Acetyl-CoA + Enzyme N6-(dihydrolipoyl)lysine <=> CoA + [Dihydrolipoyllysine-residue acetyltransferase] S-acetyldihydrolipoyllysine (R02569, EC 2.3.1.12). Catalysed by pyruvate dehydrogenase E2 component (dihydrolipoyllysine-residue acetyltransferase): CEW88_06495.
- Alternative to steps 1-3: Pyruvate => Acetyl-CoA. Pyruvate + CoA + NAD+ <=> Acetyl-CoA + CO2 + NADH + H+ (R00209, EC 1.2.1.104). Catalysed by pyruvate dehydrogenase E1 component subunit alpha: pdhA; pyruvate dehydrogenase E1 component subunit beta: CEW88_06500; pyruvate dehydrogenase E1 component: CEW88_21455; dihydrolipoyl dehydrogenase: lpdA; pyruvate dehydrogenase E2 component (dihydrolipoyllysine-residue acetyltransferase): CEW88_06495.
4. Enzyme N6-(dihydrolipoyl)lysine <=> Enzyme N6-(lipoyl)lysine. Reaction R07618 (lpdA), as in step 6 of module M00009.

Further reactions
- Oxaloacetate => Phosphoenolpyruvate. ATP + Oxaloacetate <=> ADP + Phosphoenolpyruvate + CO2 (R00341, EC 4.1.1.49). Catalysed by phosphoenolpyruvate carboxykinase (ATP): CEW88_12505.
- Pyruvate => Oxaloacetate. ATP + Pyruvate + HCO3- <=> ADP + Orthophosphate + Oxaloacetate (R00344, EC 6.4.1.1). Catalysed by pyruvate carboxylase: CEW88_03300.

Modules complete in this genome
- Citrate cycle, first carbon oxidation, oxaloacetate => 2-oxoglutarate (M00010)
- Citrate cycle, second carbon oxidation, 2-oxoglutarate => oxaloacetate (M00011)
- Gluconeogenesis, oxaloacetate => fructose-6P (M00003)
- Citrate cycle (TCA cycle, Krebs cycle) (M00009)
- Pyruvate oxidation, pyruvate => acetyl-CoA (M00307)
